One subsystem of Gut microbiome atlas model msp_1437, a genome-scale metabolic model of unclassified Lachnoclostridium (metagenomic species pangenome msp_1437): 14 reactions.
The model file names no subsystems; reactions are grouped by the subsystem or pathway that their identifiers have in BiGG, VMH, KEGG or MetaCyc, so a group may be only a fragment of its pathway.

1. Hexosaminidase, EC 3.2.1.52
   H2O + Chitobiose → 2 N-Acetyl-D-glucosamine  (cytosol)

2. Protein-N(pai)-phosphohistidine:sugar N(pai)-phosphotransferase, EC 2.7.1.69
   H+ + N-Acetyl-D-glucosamine + Protein N-pros-phosphohistidine → N-Acetyl-D-glucosamine 6-phosphate + Protein histidine  (cytosol)

3. N-Acetyl-D-glucosamine-6-phosphate amidohydrolase, EC 3.5.1.25
   H2O + N-Acetyl-D-glucosamine 6-phosphate → Acetate + D-Glucosamine phosphate  (cytosol)

4. D-Glucosamine-6-phosphate ketol-isomerase(deaminating), EC 3.5.99.6
   H2O + D-Glucosamine phosphate ⇌ NH3 + D-fructose-6-phosphate  (cytosol)

5. D-Glucosamine 1-phosphate 1,6-phosphomutase, EC 5.4.2.10, 5.4.2.2
   D-Glucosamine1-phosphate ⇌ D-Glucosamine phosphate  (cytosol)

6. CDPglucose 4,6-hydro-lyase, EC 4.2.1.45
   CDP-glucose → H2O + CDP-4-dehydro-6-deoxy-D-glucose  (cytosol)

7. CDP-4-dehydro-3,6-dideoxy-D-glucose:NAD+ 3-oxydoreductase, EC 1.17.1.1
   NADH + H+ + CDP-4-dehydro-6-deoxy-D-glucose → H2O + NAD + CDP-4-dehydro-3,6-dideoxy-D-glucose  (cytosol)

8. CDP-4-dehydro-3,6-dideoxy-D-glucose:NADP+ 3-oxydoreductase, EC 1.17.1.1
   NADPH + H+ + CDP-4-dehydro-6-deoxy-D-glucose → H2O + NADP + CDP-4-dehydro-3,6-dideoxy-D-glucose  (cytosol)

9. Acetyl-CoA:D-glucosamine-1-phosphate N-acetyltransferase, EC 2.3.1.157, 2.3.1.4
   Acetyl-CoA + D-Glucosamine1-phosphate → CoA + H+ + N-Acetyl-D-glucosamine1-phosphate  (cytosol)

10. UTP:N-acetyl-alpha-D-glucosamine-1-phosphate uridylyltransferase, EC 2.7.7.23
   UTP + N-Acetyl-D-glucosamine1-phosphate ⇌ PPi + UDP-N-acetylglucosamine  (cytosol)

11. Phosphoenolpyruvate:UDP-N-acetyl-D-glucosamine, EC 2.5.1.7
   UDP-N-acetylglucosamine + Phosphoenolpyruvate ⇌ Phosphate + H+ + UDP-N-acetylglucosamine enolpyruvate  (cytosol)

12. UDP-N-acetylmuramate:NADP+ oxidoreductase, EC 1.1.1.158
   NADH + H+ + UDP-N-acetylglucosamine enolpyruvate → NAD + UDP-MurNAc  (cytosol)

13. UDP-N-acetylmuramate:NADP+ oxidoreductase, EC 1.1.1.158
   NADPH + H+ + UDP-N-acetylglucosamine enolpyruvate → NADP + UDP-MurNAc  (cytosol)

14. rxn07474, EC 2.6.1.-
   2-Oxoglutarate + UDP-L-Ara4N → L-Glutamate + UDP-L-Ara4O  (cytosol)

Subsystem: Amino sugar and nucleotide sugar metabolism